# Fatty acid biosynthesis - Clostridium cellulosi
KEGG pathway ccel00061
Organism: Clostridium cellulosi (Prokaryotes > Bacteria > Clostridia > unclassified Oscillospiraceae)
Projected from a reference pathway through KEGG orthologs, so not all of it need apply to this organism.
Class: Metabolism > Lipid metabolism

Fatty acid biosynthesis, elongation (module M00083, complete in this genome):
1) Acetyl-[acyl-carrier protein] + Malonyl-[acyl-carrier protein] => Acetoacetyl-[acp]. Acetyl-[acyl-carrier protein] + Malonyl-[acyl-carrier protein] <=> Acetoacetyl-[acp] + CO2 + Acyl-carrier protein (R04355, EC 2.3.1.179). Catalysed by 3-oxoacyl-[acyl-carrier-protein] synthase II: fabF (CCDG5_1575).
2) Acetoacetyl-[acp] <=> (3R)-3-Hydroxybutanoyl-[acyl-carrier protein]. (3R)-3-Hydroxybutanoyl-[acyl-carrier protein] + NADP+ <=> Acetoacetyl-[acp] + NADPH + H+ (R04533, EC 1.1.1.100). Catalysed by 3-oxoacyl-[acyl-carrier protein] reductase: fabG1 (CCDG5_0931), fabG3 (CCDG5_1574), CCDG5_1730.
3) (3R)-3-Hydroxybutanoyl-[acyl-carrier protein] <=> But-2-enoyl-[acyl-carrier protein]. (3R)-3-Hydroxybutanoyl-[acyl-carrier protein] <=> But-2-enoyl-[acyl-carrier protein] + H2O (R04428, EC 4.2.1.59). Catalysed by 3-hydroxyacyl-[acyl-carrier-protein] dehydratase: CCDG5_1577.
4) But-2-enoyl-[acyl-carrier protein] <=> Butyryl-[acp]. Butyryl-[acp] + NAD+ <=> But-2-enoyl-[acyl-carrier protein] + NADH + H+ (R04429, EC 1.3.1.9). Catalysed by enoyl-[acyl-carrier protein] reductase / trans-2-enoyl-CoA reductase (NAD+): CCDG5_1162.
5) Butyryl-[acp] + Malonyl-[acyl-carrier protein] => 3-Oxohexanoyl-[acp]. Butyryl-[acp] + Malonyl-[acyl-carrier protein] <=> 3-Oxohexanoyl-[acp] + CO2 + Acyl-carrier protein (R04952, EC 2.3.1.179). Catalysed by 3-oxoacyl-[acyl-carrier-protein] synthase II: fabF.
6) 3-Oxohexanoyl-[acp] <=> (3R)-3-Hydroxyhexanoyl-[acyl-carrier protein]. (3R)-3-Hydroxyhexanoyl-[acyl-carrier protein] + NADP+ <=> 3-Oxohexanoyl-[acp] + NADPH + H+ (R04953, EC 1.1.1.100). Catalysed by 3-oxoacyl-[acyl-carrier protein] reductase: fabG1, fabG3, CCDG5_1730.
7) (3R)-3-Hydroxyhexanoyl-[acyl-carrier protein] <=> trans-Hex-2-enoyl-[acp]. (3R)-3-Hydroxyhexanoyl-[acyl-carrier protein] <=> trans-Hex-2-enoyl-[acp] + H2O (R04954, EC 4.2.1.59). Catalysed by 3-hydroxyacyl-[acyl-carrier-protein] dehydratase: CCDG5_1577.
8) trans-Hex-2-enoyl-[acp] <=> Hexanoyl-[acp]. Hexanoyl-[acp] + NAD+ <=> trans-Hex-2-enoyl-[acp] + NADH + H+ (R04955, EC 1.3.1.9). Catalysed by enoyl-[acyl-carrier protein] reductase / trans-2-enoyl-CoA reductase (NAD+): CCDG5_1162.
9) Hexanoyl-[acp] + Malonyl-[acyl-carrier protein] => 3-Oxooctanoyl-[acp]. Hexanoyl-[acp] + Malonyl-[acyl-carrier protein] <=> 3-Oxooctanoyl-[acp] + CO2 + Acyl-carrier protein (R04957, EC 2.3.1.179). Catalysed by 3-oxoacyl-[acyl-carrier-protein] synthase II: fabF.
10) 3-Oxooctanoyl-[acp] <=> (3R)-3-Hydroxyoctanoyl-[acyl-carrier protein]. (3R)-3-Hydroxyoctanoyl-[acyl-carrier protein] + NADP+ <=> 3-Oxooctanoyl-[acp] + NADPH + H+ (R04536, EC 1.1.1.100). Catalysed by 3-oxoacyl-[acyl-carrier protein] reductase: fabG1, fabG3, CCDG5_1730.
11) (3R)-3-Hydroxyoctanoyl-[acyl-carrier protein] <=> trans-Oct-2-enoyl-[acp]. (3R)-3-Hydroxyoctanoyl-[acyl-carrier protein] <=> trans-Oct-2-enoyl-[acp] + H2O (R04537, EC 4.2.1.59). Catalysed by 3-hydroxyacyl-[acyl-carrier-protein] dehydratase: CCDG5_1577.
12) trans-Oct-2-enoyl-[acp] <=> Octanoyl-[acp]. Octanoyl-[acp] + NAD+ <=> trans-Oct-2-enoyl-[acp] + NADH + H+ (R04958, EC 1.3.1.9). Catalysed by enoyl-[acyl-carrier protein] reductase / trans-2-enoyl-CoA reductase (NAD+): CCDG5_1162.
13) Octanoyl-[acp] + Malonyl-[acyl-carrier protein] => 3-Oxodecanoyl-[acp]. Octanoyl-[acp] + Malonyl-[acyl-carrier protein] <=> 3-Oxodecanoyl-[acp] + CO2 + Acyl-carrier protein (R04960, EC 2.3.1.179). Catalysed by 3-oxoacyl-[acyl-carrier-protein] synthase II: fabF.
14) 3-Oxodecanoyl-[acp] <=> (3R)-3-Hydroxydecanoyl-[acyl-carrier protein]. (3R)-3-Hydroxydecanoyl-[acyl-carrier protein] + NADP+ <=> 3-Oxodecanoyl-[acp] + NADPH (R04534, EC 1.1.1.100). Catalysed by 3-oxoacyl-[acyl-carrier protein] reductase: fabG1, fabG3, CCDG5_1730.
15) (3R)-3-Hydroxydecanoyl-[acyl-carrier protein] <=> trans-Dec-2-enoyl-[acp]. (3R)-3-Hydroxydecanoyl-[acyl-carrier protein] <=> trans-Dec-2-enoyl-[acp] + H2O (R04535, EC 4.2.1.59). Catalysed by 3-hydroxyacyl-[acyl-carrier-protein] dehydratase: CCDG5_1577.
16) trans-Dec-2-enoyl-[acp] <=> Decanoyl-[acp]. Decanoyl-[acp] + NAD+ <=> trans-Dec-2-enoyl-[acp] + NADH + H+ (R04961, EC 1.3.1.9). Catalysed by enoyl-[acyl-carrier protein] reductase / trans-2-enoyl-CoA reductase (NAD+): CCDG5_1162.
17) Decanoyl-[acp] + Malonyl-[acyl-carrier protein] => 3-Oxododecanoyl-[acp]. Decanoyl-[acp] + Malonyl-[acyl-carrier protein] <=> 3-Oxododecanoyl-[acp] + CO2 + Acyl-carrier protein (R04963, EC 2.3.1.179). Catalysed by 3-oxoacyl-[acyl-carrier-protein] synthase II: fabF.
18) 3-Oxododecanoyl-[acp] <=> (3R)-3-Hydroxydodecanoyl-[acyl-carrier protein]. (3R)-3-Hydroxydodecanoyl-[acyl-carrier protein] + NADP+ <=> 3-Oxododecanoyl-[acp] + NADPH + H+ (R04964, EC 1.1.1.100). Catalysed by 3-oxoacyl-[acyl-carrier protein] reductase: fabG1, fabG3, CCDG5_1730.
19) (3R)-3-Hydroxydodecanoyl-[acyl-carrier protein] <=> trans-Dodec-2-enoyl-[acp]. (3R)-3-Hydroxydodecanoyl-[acyl-carrier protein] <=> trans-Dodec-2-enoyl-[acp] + H2O (R04965, EC 4.2.1.59). Catalysed by 3-hydroxyacyl-[acyl-carrier-protein] dehydratase: CCDG5_1577.
20) trans-Dodec-2-enoyl-[acp] <=> Dodecanoyl-[acyl-carrier protein]. Dodecanoyl-[acyl-carrier protein] + NAD+ <=> trans-Dodec-2-enoyl-[acp] + NADH + H+ (R04724, EC 1.3.1.9). Catalysed by enoyl-[acyl-carrier protein] reductase / trans-2-enoyl-CoA reductase (NAD+): CCDG5_1162.
21) Dodecanoyl-[acyl-carrier protein] + Malonyl-[acyl-carrier protein] => 3-Oxotetradecanoyl-[acp]. Dodecanoyl-[acyl-carrier protein] + Malonyl-[acyl-carrier protein] <=> 3-Oxotetradecanoyl-[acp] + CO2 + Acyl-carrier protein (R04726, EC 2.3.1.179). Catalysed by 3-oxoacyl-[acyl-carrier-protein] synthase II: fabF.
22) 3-Oxotetradecanoyl-[acp] <=> (3R)-3-Hydroxytetradecanoyl-[acyl-carrier protein]. (3R)-3-Hydroxytetradecanoyl-[acyl-carrier protein] + NADP+ <=> 3-Oxotetradecanoyl-[acp] + NADPH + H+ (R04566, EC 1.1.1.100). Catalysed by 3-oxoacyl-[acyl-carrier protein] reductase: fabG1, fabG3, CCDG5_1730.
23) (3R)-3-Hydroxytetradecanoyl-[acyl-carrier protein] <=> trans-Tetradec-2-enoyl-[acp]. (3R)-3-Hydroxytetradecanoyl-[acyl-carrier protein] <=> trans-Tetradec-2-enoyl-[acp] + H2O (R04568, EC 4.2.1.59). Catalysed by 3-hydroxyacyl-[acyl-carrier-protein] dehydratase: CCDG5_1577.
24) trans-Tetradec-2-enoyl-[acp] <=> Tetradecanoyl-[acp]. Tetradecanoyl-[acp] + NAD+ <=> trans-Tetradec-2-enoyl-[acp] + NADH + H+ (R04966, EC 1.3.1.9). Catalysed by enoyl-[acyl-carrier protein] reductase / trans-2-enoyl-CoA reductase (NAD+): CCDG5_1162.
25) Tetradecanoyl-[acp] + Malonyl-[acyl-carrier protein] => 3-Oxohexadecanoyl-[acp]. Tetradecanoyl-[acp] + Malonyl-[acyl-carrier protein] <=> 3-Oxohexadecanoyl-[acp] + CO2 + Acyl-carrier protein (R04968, EC 2.3.1.179). Catalysed by 3-oxoacyl-[acyl-carrier-protein] synthase II: fabF.
26) 3-Oxohexadecanoyl-[acp] <=> (3R)-3-Hydroxypalmitoyl-[acyl-carrier protein]. (3R)-3-Hydroxypalmitoyl-[acyl-carrier protein] + NADP+ <=> 3-Oxohexadecanoyl-[acp] + NADPH + H+ (R04543, EC 1.1.1.100). Catalysed by 3-oxoacyl-[acyl-carrier protein] reductase: fabG1, fabG3, CCDG5_1730.
27) (3R)-3-Hydroxypalmitoyl-[acyl-carrier protein] <=> trans-Hexadec-2-enoyl-[acp]. (3R)-3-Hydroxypalmitoyl-[acyl-carrier protein] <=> trans-Hexadec-2-enoyl-[acp] + H2O (R04544, EC 4.2.1.59). Catalysed by 3-hydroxyacyl-[acyl-carrier-protein] dehydratase: CCDG5_1577.
28) trans-Hexadec-2-enoyl-[acp] <=> Hexadecanoyl-[acp]. Hexadecanoyl-[acp] + NAD+ <=> trans-Hexadec-2-enoyl-[acp] + NADH + H+ (R04969, EC 1.3.1.9). Catalysed by enoyl-[acyl-carrier protein] reductase / trans-2-enoyl-CoA reductase (NAD+): CCDG5_1162.

Fatty acid biosynthesis, initiation (module M00082, complete in this genome):
1) Acetyl-CoA <=> Malonyl-CoA. ATP + Acetyl-CoA + HCO3- <=> ADP + Orthophosphate + Malonyl-CoA (R00742, EC 6.4.1.2). Catalysed by acetyl-CoA carboxylase, biotin carboxylase subunit: accC1 (CCDG5_1578); acetyl-CoA carboxylase carboxyl transferase subunit alpha: accA (CCDG5_1580); acetyl-CoA carboxylase carboxyl transferase subunit beta: accD (CCDG5_1579); acetyl-CoA carboxylase biotin carboxyl carrier protein: CCDG5_1576.
2) Malonyl-CoA => Malonyl-[acyl-carrier protein]. Malonyl-CoA + Acyl-carrier protein <=> CoA + Malonyl-[acyl-carrier protein] (R01626, EC 2.3.1.39). Catalysed by [acyl-carrier-protein] S-malonyltransferase: CCDG5_0918, CCDG5_1572.
3) From the substrate of step 1: Acetyl-CoA => Acetyl-[acyl-carrier protein]. Reaction R01624. No gene is listed for this step.
4) Acetyl-[acyl-carrier protein] + Malonyl-[acyl-carrier protein] => Acetoacetyl-[acp]. Reaction R04355 (fabF), as in step 1 of module M00083.
- Alternative to steps 3-4: Acetyl-CoA + Malonyl-[acyl-carrier protein] => Acetoacetyl-[acp]. Acetyl-CoA + Malonyl-[acyl-carrier protein] <=> Acetoacetyl-[acp] + CoA + CO2 (R10707, EC 2.3.1.180). Catalysed by 3-oxoacyl-[acyl-carrier-protein] synthase III: CCDG5_1174, fabH (CCDG5_1573), fabH2 (CCDG5_1960).

Further reactions:
- Hexadecanoic acid => Palmitoyl-CoA. ATP + Hexadecanoic acid + CoA <=> AMP + Palmitoyl-CoA + Diphosphate (R01280, EC 6.2.1.3). Catalysed by long-chain-fatty-acid---CoA ligase: CCDG5_1621.
- Acyl-[acyl-carrier protein] + Malonyl-[acyl-carrier protein] => 3-Oxoacyl-[acyl-carrier protein]. Acyl-[acyl-carrier protein] + Malonyl-[acyl-carrier protein] <=> 3-Oxoacyl-[acyl-carrier protein] + CO2 + Acyl-carrier protein (R02768, EC 2.3.1.179). Catalysed by 3-oxoacyl-[acyl-carrier-protein] synthase II: fabF.
- 3-Oxoacyl-[acyl-carrier protein] <=> (3R)-3-Hydroxyacyl-[acyl-carrier protein]. (3R)-3-Hydroxyacyl-[acyl-carrier protein] + NADP+ <=> 3-Oxoacyl-[acyl-carrier protein] + NADPH + H+ (R02767, EC 1.1.1.100). Catalysed by 3-oxoacyl-[acyl-carrier protein] reductase: fabG1, fabG3, CCDG5_1730.
- (3R)-3-Hydroxyacyl-[acyl-carrier protein] <=> trans-2,3-Dehydroacyl-[acyl-carrier protein]. (3R)-3-Hydroxyacyl-[acyl-carrier protein] <=> trans-2,3-Dehydroacyl-[acyl-carrier protein] + H2O (R10208, EC 4.2.1.59). Catalysed by 3-hydroxyacyl-[acyl-carrier-protein] dehydratase: CCDG5_1577.
- trans-2,3-Dehydroacyl-[acyl-carrier protein] <=> Acyl-[acyl-carrier protein]. Acyl-[acyl-carrier protein] + NAD+ <=> trans-2,3-Dehydroacyl-[acyl-carrier protein] + NADH + H+ (R01403, EC 1.3.1.9). Catalysed by enoyl-[acyl-carrier protein] reductase / trans-2-enoyl-CoA reductase (NAD+): CCDG5_1162.
- Hexadecanoyl-[acp] + Malonyl-[acyl-carrier protein] => 3-Oxostearoyl-[acp]. Hexadecanoyl-[acp] + Malonyl-[acyl-carrier protein] <=> 3-Oxostearoyl-[acp] + Acyl-carrier protein + CO2 (R07762, EC 2.3.1.179). Catalysed by 3-oxoacyl-[acyl-carrier-protein] synthase II: fabF.
- 3-Oxostearoyl-[acp] <=> (3R)-3-Hydroxyoctadecanoyl-[acyl-carrier protein]. 3-Oxostearoyl-[acp] + NADPH + H+ <=> (3R)-3-Hydroxyoctadecanoyl-[acyl-carrier protein] + NADP+ (R07763, EC 1.1.1.100). Catalysed by 3-oxoacyl-[acyl-carrier protein] reductase: fabG1, fabG3, CCDG5_1730.
- (3R)-3-Hydroxyoctadecanoyl-[acyl-carrier protein] <=> (2E)-Octadecenoyl-[acp]. (3R)-3-Hydroxyoctadecanoyl-[acyl-carrier protein] <=> (2E)-Octadecenoyl-[acp] + H2O (R07764, EC 2.3.1.-, 4.2.1.-). Catalysed by 3-hydroxyacyl-[acyl-carrier-protein] dehydratase: CCDG5_1577.
- Long-chain fatty acid => Long-chain acyl-CoA. ATP + Long-chain fatty acid + CoA <=> AMP + Diphosphate + Long-chain acyl-CoA (R00390, EC 6.2.1.3). Catalysed by long-chain-fatty-acid---CoA ligase: CCDG5_1621.

Other genes on the map:
- CCDG5_0467: hypothetical protein [K02078]
- CCDG5_0915: hypothetical protein [K02078]
- CCDG5_1581: hypothetical protein [K02078]
- CCDG5_1959: hypothetical protein [K02078]

Modules complete in this genome:
- beta-Oxidation, acyl-CoA synthesis (M00086)
- Fatty acid biosynthesis, initiation (M00082)
- Fatty acid biosynthesis, elongation (M00083)
